Lyases: carbon-sulfur lyases (EC 4.4) in the metabolic network rhea_MYCBO of Mycobacterium bovis (strain ATCC BAA-935 / AF2122/97)

- cysteine-S-conjugate beta-lyase: pyruvate + a thiol + NH4(+) <=> an S-substituted L-cysteine + H2O [generic compartment 1]. Genes: BQ2027_MB2316. EC 4.4.1.13
- cysteine-S-conjugate beta-lyase: L-homocysteine + pyruvate + NH4(+) <=> L,L-cystathionine + H2O [generic compartment 1]. Genes: BQ2027_MB2316. EC 4.4.1.13
